Pathway: Arginine biosynthesis - Bifidobacterium adolescentis ATCC 15703
KEGG pathway bad00220
Organism: Bifidobacterium adolescentis ATCC 15703 (Prokaryotes > Bacteria > Actinomycetota > Bifidobacterium)
Genes are placed on KEGG's reference pathway by orthology. The organism may not use every step.
Class: Metabolism > Amino acid metabolism

Ornithine biosynthesis, glutamate => ornithine (module M00028, complete in this genome)
1. L-Glutamate => N-Acetyl-L-glutamate. Acetyl-CoA + L-Glutamate <=> CoA + N-Acetyl-L-glutamate (R00259, EC 2.3.1.1). Catalysed by glutamate N-acetyltransferase / amino-acid N-acetyltransferase: argJ (BAD_0924); N-acetylglutamate synthase: BAD_1608.
2. N-Acetyl-L-glutamate => N-Acetyl-L-glutamate 5-phosphate. ATP + N-Acetyl-L-glutamate <=> ADP + N-Acetyl-L-glutamate 5-phosphate (R02649, EC 2.7.2.8). Catalysed by acetylglutamate kinase: argB (BAD_0923).
3. N-Acetyl-L-glutamate 5-phosphate => N-Acetyl-L-glutamate 5-semialdehyde. N-Acetyl-L-glutamate 5-semialdehyde + Orthophosphate + NADP+ <=> N-Acetyl-L-glutamate 5-phosphate + NADPH + H+ (R03443, EC 1.2.1.38). Catalysed by N-acetyl-gamma-glutamyl-phosphate reductase: argC (BAD_0925).
4. N-Acetyl-L-glutamate 5-semialdehyde => N-Acetylornithine. N-Acetylornithine + 2-Oxoglutarate <=> N-Acetyl-L-glutamate 5-semialdehyde + L-Glutamate (R02283, EC 2.6.1.11). Catalysed by acetylornithine/N-succinyldiaminopimelate aminotransferase: argD (BAD_0922).
5. N-Acetylornithine <=> L-Ornithine. N-Acetylornithine + L-Glutamate <=> L-Ornithine + N-Acetyl-L-glutamate (R02282, EC 2.3.1.35). Catalysed by glutamate N-acetyltransferase / amino-acid N-acetyltransferase: argJ.

Arginine biosynthesis, ornithine => arginine (module M00844, complete in this genome)
1. Carbamoyl phosphate + L-Ornithine => L-Citrulline. Carbamoyl phosphate + L-Ornithine <=> Orthophosphate + L-Citrulline (R01398, EC 2.1.3.3). Catalysed by ornithine carbamoyltransferase: argF (BAD_0921).
2. L-Citrulline + L-Aspartate => N-(L-Arginino)succinate. ATP + L-Citrulline + L-Aspartate <=> AMP + Diphosphate + N-(L-Arginino)succinate (R01954, EC 6.3.4.5). Catalysed by argininosuccinate synthase: argG (BAD_0919).
3. N-(L-Arginino)succinate => L-Arginine + Fumarate. N-(L-Arginino)succinate <=> Fumarate + L-Arginine (R01086, EC 4.3.2.1). Catalysed by argininosuccinate lyase: argH (BAD_0918).

Ornithine-ammonia cycle (module M00978, partly present)
1. Ammonia => L-Glutamine. ATP + L-Glutamate + Ammonia <=> ADP + Orthophosphate + L-Glutamine (R00253, EC 6.3.1.2). Catalysed by glutamine synthetase: glnA1 (BAD_0943), glnA2 (BAD_1123).
2. L-Glutamine => Carbamoyl phosphate. 2 ATP + L-Glutamine + HCO3- + H2O <=> 2 ADP + Orthophosphate + L-Glutamate + Carbamoyl phosphate (R00575, EC 6.3.5.5). Catalysed by carbamoyl-phosphate synthase large subunit: carB (BAD_0536); carbamoyl-phosphate synthase small subunit: carA (BAD_0535).
3. Carbamoyl phosphate => L-Citrulline. Reaction R01398 (argF), as in step 1 of module M00844.
4. L-Citrulline => N-(L-Arginino)succinate. Reaction R01954 (argG), as in step 2 of module M00844.
5. N-(L-Arginino)succinate => L-Arginine. Reaction R01086 (argH), as in step 3 of module M00844.
6. L-Arginine => CO2 + Ammonia. Reaction R13308. No gene is listed for this step.

Further reactions
* L-Glutamate <=> Ammonia. L-Glutamate + NADP+ + H2O <=> 2-Oxoglutarate + Ammonia + NADPH + H+ (R00248, EC 1.4.1.4). Catalysed by glutamate dehydrogenase (NADP+): gdhA (BAD_0008).
* L-Glutamine => Ammonia. L-Glutamine + H2O <=> L-Glutamate + Ammonia (R00256, EC 6.3.5.5). Catalysed by carbamoyl-phosphate synthase large subunit: carB; carbamoyl-phosphate synthase small subunit: carA.
* 2-Oxoglutarate => L-Glutamate. L-Alanine + 2-Oxoglutarate <=> Pyruvate + L-Glutamate (R00258, EC 2.6.1.2). Catalysed by alanine-synthesizing transaminase: BAD_0831, BAD_0956.
* 2-Oxoglutarate => L-Glutamate. L-Aspartate + 2-Oxoglutarate <=> Oxaloacetate + L-Glutamate (R00355, EC 2.6.1.1). Catalysed by aspartate aminotransferase: aspC (BAD_0244); aspartate aminotransferase: BAD_0196.

Modules complete in this genome
* Ornithine biosynthesis, glutamate => ornithine (M00028)
* Arginine biosynthesis, ornithine => arginine (M00844)
